One subsystem of Cricetulus griseus_GCF_000223135.1.seed (wupeng1998/PEAR), a genome-scale metabolic model of Cricetulus griseus: 10 reactions and 32 genes.
The model file names no subsystems; reactions are grouped by the subsystem or pathway that their identifiers have in BiGG, VMH, KEGG or MetaCyc, so a group may be only a fragment of its pathway.

- ATP + CoA + Palmitate → PPi + AMP + H+ + Palmitoyl-CoA in the cytosol. Palmitate:CoA ligase (AMP-forming) (EC 6.2.1.3), encoded by XP_035311059.1 or XP_035293548.1 or XP_007643919.1 or XP_016832514.1 or XP_035293461.1 or XP_027291946.2 or XP_035293445.1 or XP_007650191.1 or XP_007650192.1 or XP_003495134.1 or XP_007650740.1 or XP_035293481.1 or XP_003514903.4 or XP_007643920.1 or XP_035317701.1 or XP_003501432.1 or XP_035308924.1 or XP_035299721.1 or XP_007640225.1 or XP_035316391.1 or XP_007643918.1 or XP_007643922.1 or XP_035292398.1 or XP_007640224.1 or XP_035308927.1 or XP_003511518.1 or XP_035293529.1 or XP_016835671.1 or XP_007643921.1.
- (2E)-Tetradecenoyl-[acp] + H2O → HMA in the cytosol. (3R)-3-Hydroxypalmitoyl-[acyl-carrier-protein] hydro-lyase (EC 2.3.1.85, 2.3.1.86, 4.2.1.59), no gene assigned.
- Butyryl-ACP + Malonyl-acyl-carrierprotein- → CO2 + 3-Oxohexanoyl-[acp] + ACP in the cytosol. butyryl-[acyl-carrier protein]:malonyl-[acyl-carrier-protein] C-acyltransferase (decarboxylating) (EC 2.3.1.179, 2.3.1.180, 2.3.1.41), encoded by XP_003499234.1 or XP_035307725.1 or XP_027285442.1.
- H+ + Malonyl-CoA + ACP → CoA + Malonyl-acyl-carrierprotein- in the cytosol. Malonyl-CoA:[acyl-carrier-protein] S-malonyltransferase (EC 2.3.1.39, 2.3.1.85, 2.3.1.86), no gene assigned.
- H+ + Hexanoyl-ACP + Malonyl-acyl-carrierprotein- → CO2 + 3-oxooctanoyl-acp + ACP in the cytosol. hexanoyl-[acyl-carrier protein]:malonyl-[acyl-carrier-protein] C-acyltransferase (decarboxylating) (EC 2.3.1.179, 2.3.1.180, 2.3.1.41), encoded by XP_003499234.1 or XP_035307725.1 or XP_027285442.1.
- Decanoyl-ACP + Malonyl-acyl-carrierprotein- → CO2 + 3-oxododecanoyl-acp + ACP in the cytosol. Decanoyl-[acyl-carrier protein]:malonyl-[acyl-carrier-protein] C-acyltransferase (decarboxylating) (EC 2.3.1.179, 2.3.1.180, 2.3.1.41), encoded by XP_003499234.1 or XP_035307725.1 or XP_027285442.1.
- Dodecanoyl-ACP + Malonyl-acyl-carrierprotein- → CO2 + 3-oxotetradecanoyl-acp + ACP in the cytosol. dodecanoyl-[acyl-carrier-protein]:malonyl-[acyl-carrier-protein] C-acyltransferase (decarboxylating) (EC 2.3.1.179, 2.3.1.180, 2.3.1.41), encoded by XP_003499234.1 or XP_035307725.1 or XP_027285442.1.
- Malonyl-acyl-carrierprotein- + Acetyl-ACP → CO2 + Acetoacetyl-ACP + ACP in the cytosol. Acyl-[acyl-carrier-protein]:malonyl-[acyl-carrier-protein] C-acyltransferase (decarboxylating) (EC 2.3.1.179, 2.3.1.180, 2.3.1.41), encoded by XP_003499234.1 or XP_035307725.1 or XP_027285442.1.
- Myristoyl-ACP + Malonyl-acyl-carrierprotein- → CO2 + 3-oxohexadecanoyl-acp + ACP in the cytosol. Tetradecanoyl-[acyl-carrier protein]:malonyl-[acyl-carrier-protein] C-acyltransferase (decarboxylating) (EC 2.3.1.179, 2.3.1.180, 2.3.1.41), encoded by XP_003499234.1 or XP_035307725.1 or XP_027285442.1.
- Octanoyl-ACP + Malonyl-acyl-carrierprotein- → CO2 + 3-oxodecanoyl-acp + ACP in the cytosol. Octanoyl-[acyl-carrier protein]:malonyl-[acyl-carrier-protein] C-acyltransferase (decarboxylating) (EC 2.3.1.179, 2.3.1.180, 2.3.1.41), encoded by XP_003499234.1 or XP_035307725.1 or XP_027285442.1.

Genes: XP_003499234.1, XP_035307725.1, XP_027285442.1, XP_035311059.1, XP_035293548.1, XP_007643919.1, XP_016832514.1, XP_035293461.1, XP_027291946.2, XP_035293445.1, XP_007650191.1, XP_007650192.1, XP_003495134.1, XP_007650740.1, XP_035293481.1, XP_003514903.4, XP_007643920.1, XP_035317701.1, XP_003501432.1, XP_035308924.1, XP_035299721.1, XP_007640225.1, XP_035316391.1, XP_007643918.1, XP_007643922.1, XP_035292398.1, XP_007640224.1, XP_035308927.1, XP_003511518.1, XP_035293529.1, XP_016835671.1, XP_007643921.1

Subsystem: Fatty acid biosynthesis